A KEGG organism pathway
Organism: Beutenbergia cavernae (Prokaryotes > Bacteria > Actinomycetota > Beutenbergia)
Derived from the reference map by orthology, which does not show that the pathway is active here.

Reactions:
  L-Methionine => S-Adenosyl-L-methionine. Orthophosphate + Diphosphate + S-Adenosyl-L-methionine <=> ATP + L-Methionine + H2O (R00177, EC 2.5.1.6). Catalysed by S-adenosylmethionine synthetase: Bcav_2045.
  cis-beta-D-Glucosyl-2-hydroxycinnamate => cis-2-Hydroxycinnamate. cis-beta-D-Glucosyl-2-hydroxycinnamate + H2O <=> cis-2-Hydroxycinnamate + D-Glucose (R04998, EC 3.2.1.21). Catalysed by beta-glucosidase: Bcav_4044, Bcav_1318, Bcav_3577; beta-glucosidase: Bcav_2840.

Compounds on the reference map, across all species:
S-Adenosyl-L-methionine; Acetyl-CoA; Oxaloacetate; L-Aspartate; L-Methionine; Phosphoenolpyruvate; L-Tryptophan; L-Phenylalanine; L-Tyrosine; Malonyl-CoA; Anthranilate; Agmatine; p-Coumaroyl-CoA; Chorismate; Prephenate; Caffeoyl-CoA; Geranylgeranyl diphosphate; Feruloyl-CoA; trans-Cinnamate; trans,trans-Farnesyl diphosphate; Indole; Shikimate; Coniferyl alcohol; Squalene; Bergaptol; Xanthotoxol; (S)-2,3-Epoxysqualene; 1-O-Galloyl-beta-D-glucose; 3-(2-Hydroxyphenyl)propanoate; Gallate; Scopolin; Bergapten; Scopoletin; trans-2-Hydroxycinnamate; Xanthotoxin; Isopimpinellin; Dihydrocoumarin; 3-Dehydroshikimate; 5-Hydroxyxanthotoxin; Indoleglycerol phosphate; p-Coumaroylagmatine; Pentagalloylglucose; DIMBOA-glucoside; trans-beta-D-Glucosyl-2-hydroxycinnamate; Nicotianamine; (+)-Pinoresinol; cis-2-Hydroxycinnamate; cis-beta-D-Glucosyl-2-hydroxycinnamate; Coumarin; Zeaxanthin; Dronabinol; Cannabidiol; Gramine; Hordatine A; Hordatine B; Crocetin; Crocin; beta-Amyrin; Echinocystic acid; Ginsenoside Rg1; Quillaic acid; Angelicin; Esculetin; Fraxetin; Marmesin; Psoralen; Scoparone; Umbelliferone; Deoxypodophyllotoxin; Dihydroanhydropodorhizol; Lariciresinol; Matairesinol; Cannabidiolic acid; Podophyllotoxin; 3-Hydroxyindolin-2-one; Indolin-2-one; 2'-Deoxymugineic acid; 3''-Deamino-3''-oxonicotianamine; Mugineic acid; 3-Epihydroxymugineic acid; 3-Epihydroxy-2'-deoxymugineic acid; HBOA; DIBOA; DIBOA-glucoside; Picrocrocin; Safranal; Oleanolic acid; trans-Crocetin (beta-D-glucosyl) (beta-D-gentibiosyl) ester; TRIBOA-glucoside; Isoscopoletin; Osthenol; Demethylsuberosin; Secoisolariciresinol; Feruloylagmatine; (+)-Columbianetin; Crocetin dialdehyde; (3S)-3-Hydroxycyclocitral; Dammarenediol-II; beta-D-Glucosyl crocetin; Bis(beta-D-glucosyl) crocetin; beta-D-Gentiobiosyl crocetin; Cannabigerolate; 3,5,7-Trioxododecanoyl-CoA; 2,4-Dihydroxy-6-pentylbenzoate; (-)-Lariciresinol; (-)-Pinoresinol; (+)-Secoisolariciresinol; Ginsenoside Rb1; Protopanaxadiol; Protopanaxatriol; Ginsenoside Rd; Ginsenoside Rg3; Ginsenoside F2; Ginsenoside F1; beta-Citraurin; Bursehernin; (-)-5'-Demethylyatein; Pluviatolide; 6-Hydroxyferuloyl-CoA; 3-(Aminomethyl)indole; (1H-Indol-3-yl)-N-methylmethanamine; Delta9-Tetrahydrocannabinolate; Sideretin; 2,4-Dihydroxycinnamoyl-CoA; Ginsenoside C-K; (20S)-Ginsenoside Rh2; Ginsenoside Rh1; Bergamottin; Epoxybergamottin; 6',7'-Dihydroxybergamottin; 3,5-Dehydroshikimate; 5,8-Dihydroxypsoralen; 8-Hydroxybergapten; 6,7,8-Trihydroxycoumarin; Quillaic acid 3-O-beta-D-glucuronide; Quillaic acid 3-O-beta-D-galactosyl-1,2-beta-D-glucuronide; Quillaic acid 3-O-beta-D-xylosyl-1,3-(beta-D-galactosyl-1,2)-beta-D-glucuronide; Quillaic acid 3-O-alpha-L-rhamnosyl-1,3-(beta-D-galactosyl-1,2)-beta-D-glucuronide; Quillaic acid 3-O-beta-D-xylosyl-1,3-(beta-D-galactosyl-1,2)-beta-D-glucuronide-28-O-beta-D-fucoside; Quillaic acid 3-O-alpha-L-rhamnosyl-1,3-(beta-D-galactosyl-1,2)-beta-D-glucuronide-28-O-beta-D-fucoside; Quillaic acid 3-O-beta-D-xylosyl-1,3-(beta-D-galactosyl-1,2)-beta-D-glucuronide-28-O-alpha-L-rhamnosyl-1,2-beta-D-fucoside; Quillaic acid 3-O-alpha-L-rhamnosyl-1,3-(beta-D-galactosyl-1,2)-beta-D-glucuronide-28-O-alpha-L-rhamnosyl-1,2-beta-D-fucoside; Quillaic acid 3-O-beta-D-xylosyl-1,3-(beta-D-galactosyl-1,2)-beta-D-glucuronide-28-O-beta-D-xylosyl-1,4-alpha-L-rhamnosyl-1,2-beta-D-fucoside; Quillaic acid 3-O-alpha-L-rhamnosyl-1,3-(beta-D-galactosyl-1,2)-beta-D-glucuronide-28-O-beta-D-xylosyl-1,4-alpha-L-rhamnosyl-1,2-beta-D-fucoside; Quillaic acid 3-O-beta-D-xylosyl-1,3-(beta-D-galactosyl-1,2)-beta-D-glucuronide-28-O-beta-D-xylosyl-1,3-beta-D-xylosyl-1,4-alpha-L-rhamnosyl-1,2-beta-D-fucoside; Quillaic acid 3-O-alpha-L-rhamnosyl-1,3-(beta-D-galactosyl-1,2)-beta-D-glucuronide-28-O-beta-D-xylosyl-1,3-beta-D-xylosyl-1,4-alpha-L-rhamnosyl-1,2-beta-D-fucoside; Quillaic acid 3-O-beta-D-xylosyl-1,3-(beta-D-galactosyl-1,2)-beta-D-glucuronide-28-O-beta-D-apiosyl-1,3-beta-D-xylosyl-1,4-alpha-L-rhamnosyl-1,2-beta-D-fucoside; Quillaic acid 3-O-alpha-L-rhamnosyl-1,3-(beta-D-galactosyl-1,2)-beta-D-glucuronide-28-O-beta-D-apiosyl-1,3-beta-D-xylosyl-1,4-alpha-L-rhamnosyl-1,2-beta-D-fucoside; Quillaic acid 3-O-beta-D-xylosyl-1,3-(beta-D-galactosyl-1,2)-beta-D-glucuronide 28-O-beta-D-apiosyl-1,3-beta-D-xylosyl-1,4-(beta-D-glucosyl-1,3)-alpha-L-rhamnosyl-1,2-(alpha-L-rhamnosyl-1,3)-4-O-acetyl-beta-D-fucoside

Name of this pathway: Biosynthesis of various plant secondary metabolites - Beutenbergia cavernae
KEGG pathway bcv00999
Class: Metabolism > Biosynthesis of other secondary metabolites

Related pathways:
  Glycolysis / Gluconeogenesis; Citrate cycle (TCA cycle); Cysteine and methionine metabolism; Phenylalanine, tyrosine and tryptophan biosynthesis; Terpenoid backbone biosynthesis
